Carbohydrate metabolism > nucleotide sugar biosynthesis > UDP-D-galacturonic acid biosynthesis > salvage biosynthesis > galacturonokinase
Oryza sativa Kitaake, MapMan bin assignment (PLAZA 5.0)

Identifier: 3.13.4.2.1
Parent bin: Carbohydrate metabolism > nucleotide sugar biosynthesis > UDP-D-galacturonic acid biosynthesis > salvage biosynthesis

Genes assigned to this bin (1):
- OsKitaake04g254800
